RNA processing > RNA modification > mRNA methylation > N6-methyladenosine methylation reading
Vaccinium macrocarpon, MapMan bin assignment (PLAZA 5.0)

Identifier: 16.5.8.2
Parent bin: RNA processing > RNA modification > mRNA methylation
Child terms with annotated genes: RNA processing > RNA modification > mRNA methylation > N6-methyladenosine methylation reading > methylation reader (ECT) (7)

RNA processing > RNA modification > mRNA methylation > N6-methyladenosine methylation reading > methylation reader (ECT) (7):
- vmacro04258
- vmacro04267
- vmacro07990
- vmacro12598
- vmacro15160
- vmacro19865
- vmacro20742
